Organism: Triticum spelta subsp. spelta

Inferred computationally, by protein orthology, from the curated rice pathway; names of forms and residue numbers follow that pathway's proteins.

Steps in order:

1. 9-cis-epoxycarotenoid dioxygenase
Inputs: 9'-cis-neoxanthin [plastid] + O2 [plastid]
Outputs: C25-allenic-apo-aldehyde [plastid] + xanthoxin [cytosol]
Catalysed by: 9-cis-epoxycarotenoid dioxygenase [plastid], 9-cis-epoxycarotenoid dioxygenase activity (EC 1.13.11.51)
Where:
  C25-allenic-apo-aldehyde = (3S,5R,6R)-3,5-dihydroxy-6,7-didehydro-5,6-dihydro-12'-apo-beta-caroten-12'-al
  xanthoxin = 2-cis,4-trans-xanthoxin
  9-cis-epoxycarotenoid dioxygenase = any of Homologues of 9-cis-epoxycarotenoid dioxygenase (LOC_Os03g44380), Homologues of 9-cis-epoxycarotenoid dioxygenase (LOC_Os07g05940), Homologues of 9-cis-epoxycarotenoid dioxygenase (LOC_Os12g42280)
  Homologues of 9-cis-epoxycarotenoid dioxygenase (LOC_Os03g44380) = any of TraesTSP5D01G415900, TraesTSP5A01G392900, TraesTSP5B01G410500
  Homologues of 9-cis-epoxycarotenoid dioxygenase (LOC_Os07g05940) = any of TraesTSP2B01G303700, TraesTSP2D01G280700, TraesTSP2A01G272000
  Homologues of 9-cis-epoxycarotenoid dioxygenase (LOC_Os12g42280) = any of TraesTSP5A01G033800, TraesTSP5D01G044800
Leads to: step 2

2. Xanthoxin dehydrogenase
Inputs: NAD+ + xanthoxin
Outputs: H+ + NADH + abscisic aldehyde
Location: cytosol
Catalysed by: Homologues of xanthoxin dehydrogenase (LOC_Os03g59610), oxidoreductase activity (EC 1)
Where:
  Homologues of xanthoxin dehydrogenase (LOC_Os03g59610) = any of TraesTSP5D01G517200, TraesTSP5A01G490400, TraesTSP5B01G518900
Leads to: step 3

3. Abscisic-aldehyde oxidase
Inputs: H2O + O2 + abscisic aldehyde
Outputs: ABA + H2O2
Location: cytosol
Catalysed by: abscisic aldehyde oxidase, aldehyde oxidase activity (EC 1.2.3.1)
Where:
  ABA = (+)-abscisate
  abscisic aldehyde oxidase = any of Homologues of abscisic aldehyde oxidase (LOC_Os03g57680), Homologues of abscisic aldehyde oxidase (LOC_Os07g18120 )
  Homologues of abscisic aldehyde oxidase (LOC_Os03g57680) = any of TraesTSP5D01G472600, TraesTSP5B01G468500, TraesTSP5D01G472800, TraesTSP5A01G449700, TraesTSP5A01G449400, TraesTSP5D01G473200, TraesTSP5B01G468400, TraesTSP5A01G449500, TraesTSP5A01G449800, TraesTSP5D01G473000, TraesTSP5B01G468900, TraesTSP5A01G449600, TraesTSP5D01G472900, TraesTSP5A01G450100, TraesTSP5B01G468700
  Homologues of abscisic aldehyde oxidase (LOC_Os07g18120 ) = any of TraesTSP7D01G548300, TraesTSP7D01G548200, TraesTSP7B01G451700, TraesTSP7D01G548400, TraesTSP7D01G547900, TraesTSP7B01G451600, TraesTSP7B01G450400, TraesTSP7D01G548100

Members (34): TraesTSP2A01G272000, TraesTSP2B01G303700, TraesTSP2D01G280700, TraesTSP5A01G033800, TraesTSP5A01G392900, TraesTSP5A01G449400, TraesTSP5A01G449500, TraesTSP5A01G449600, TraesTSP5A01G449700, TraesTSP5A01G449800, TraesTSP5A01G450100, TraesTSP5A01G490400, TraesTSP5B01G410500, TraesTSP5B01G468400, TraesTSP5B01G468500, TraesTSP5B01G468700, TraesTSP5B01G468900, TraesTSP5B01G518900, TraesTSP5D01G044800, TraesTSP5D01G415900, TraesTSP5D01G472600, TraesTSP5D01G472800, TraesTSP5D01G472900, TraesTSP5D01G473000, TraesTSP5D01G473200, TraesTSP5D01G517200, TraesTSP7B01G450400, TraesTSP7B01G451600, TraesTSP7B01G451700, TraesTSP7D01G547900, TraesTSP7D01G548100, TraesTSP7D01G548200, TraesTSP7D01G548300, TraesTSP7D01G548400

Name of the pathway: Abscisic acid biosynthesis
Plant Reactome R-TSP-1119374; GO: abscisic acid biosynthetic process (GO:0009688)

Part of: ABA biosynthesis and mediated signaling; Abscisic acid homeostasis